Valine, leucine and isoleucine degradation in Limnobacter thiooxidans
Subsystem of Limnobacter_thiooxidans (zimmermann-kogadeeva-group/Practical_Metabolic_modelling), a genome-scale metabolic model of Limnobacter thiooxidans. It holds 9 reactions and 13 genes.
The model file names no subsystems; reactions are grouped by the subsystem or pathway that their identifiers have in BiGG, VMH, KEGG or MetaCyc, so a group may be only a fragment of its pathway.

1. R02661
   FAD + Isobutyryl-CoA <-> 2-Methylprop-2-enoyl-CoA + FADH2  (cytosol)
   Genes: contig_1_153

2. 3-hydroxyacyl-CoA dehydratase (3-hydroxyisobutyryl-CoA) (mitochondria), EC 4.2.1.17
   2-Methylprop-2-enoyl-CoA + H2O -> (S)-3-Hydroxyisobutyryl-CoA  (cytosol)
   Genes: contig_1_2397 or contig_1_245 or contig_1_2704 or contig_1_423 or contig_1_742

3. Methylcrotonoyl-CoA carboxylase, EC 6.4.1.4
   3-Methylbut-2-enoyl-CoA + ATP + Bicarbonate -> 3-Methylglutaconyl-CoA + ADP + H+ + Phosphate  (cytosol)
   Genes: contig_1_2703 and contig_1_2705

4. Methylglutaconyl-CoA hydratase, EC 4.2.1.18
   3-Methylglutaconyl-CoA + H2O <-> Hydroxymethylglutaryl CoA  (cytosol)
   Genes: contig_1_2704

5. 2-oxoisovalerate dehydrogenase (acylating; 3-methyl-2-oxopentanoate), EC 1.2.1.25
   (S)-3-Methyl-2-oxopentanoate + CoA + NAD+ -> 2-Methylbutanoyl-CoA + CO2 + NADH  (cytosol)

6. 2-oxoisovalerate dehydrogenase (acylating; 3-methyl-2-oxopentanoate), EC 1.3.99.3
   2-Methylbutanoyl-CoA + FAD -> Trans-2-Methylbut-2-enoyl-CoA + FADH2  (cytosol)
   Genes: contig_1_153

7. 2 Methylprop 2 enoyl CoA  2 Methylbut 2 enoyl CoA, EC 4.2.1.17
   Trans-2-Methylbut-2-enoyl-CoA + H2O -> (S)-3-Hydroxy-2-methylbutyryl-CoA  (cytosol)
   Genes: contig_1_2397 or contig_1_245 or contig_1_2704 or contig_1_423 or contig_1_742

8. 3 hydroxyacyl CoA dehydrogenase  2 Methylacetoacetyl CoA, EC 1.1.1.178, 1.1.1.35
   (S)-3-Hydroxy-2-methylbutyryl-CoA + NAD+ <-> 2-Methyl-3-acetoacetyl-CoA + H+ + NADH  (cytosol)
   Genes: contig_1_1591 or contig_1_1697 or contig_1_419

9. 2-Methylacetyl-CoA thiolase, EC 2.3.1.16, 2.3.1.9
   2-Methyl-3-acetoacetyl-CoA + CoA -> Acetyl-CoA + Propanoyl-CoA  (cytosol)
   Genes: contig_1_1836 or contig_1_420

Genes: contig_1_153, contig_1_2397, contig_1_245, contig_1_2704, contig_1_423, contig_1_742, contig_1_1591, contig_1_1697, contig_1_419, contig_1_1836, contig_1_420, contig_1_2703, contig_1_2705